Valine, leucine, and isoleucine metabolism in Yersinia rohdei ATCC 43380
Subsystem of AGORA2 Yersinia rohdei ATCC 43380, a genome-scale metabolic model of Yersinia rohdei ATCC 43380, version 2.01. It holds 30 reactions and 29 genes.

1. dihydroxy-acid dehydratase (2,3-dihydroxy-3-methylbutanoate) (DHAD1), EC 4.2.1.9
   (R)-2,3-Dihydroxy-3-methylbutanoate → 3-methyl-2-oxobutanoate + H2O  (cytosol)
   Genes: 527004.3.1376.peg

2. 3-methyl-2-oxobutanoate synthase (3MOBS), EC 2.3.3.13, 4.1.3.12
   3-Carboxy-3-hydroxy-4-methylpentanoate + CoA + H+ ⇌ 3-methyl-2-oxobutanoate + Acetyl-CoA + H2O  (cytosol)
   Genes: 527004.3.3211.peg

3. Valine Transaminase (VALTA), EC 2.6.1.42, 2.6.1.6
   2-Oxoglutarate + L-valine ⇌ 3-methyl-2-oxobutanoate + L-glutamate  (cytosol)
   Genes: 527004.3.1375_18.peg

4. Valine-pyruvate aminotransferase, reversible (VPAMTr), EC 2.6.1.66
   Pyruvate + L-valine ⇌ 3-methyl-2-oxobutanoate + L-alanine  (cytosol)
   Genes: 527004.3.992.peg

5. Isoleucine Transaminase (ILETA), EC 2.6.1.42
   2-Oxoglutarate + L-isoleucine ⇌ 3-methyl-2-oxopentanoate + L-glutamate  (cytosol)
   Genes: 527004.3.1375_18.peg

6. 2-oxoisovalerate dehydrogenase (acylating; 3-methyl-2-oxopentanoate) (OIVD3), EC 1.2.1.25
   3-methyl-2-oxopentanoate + CoA + NAD+ → 2-methylbutanoyl-CoA(4-) + CO2 + NADH  (cytosol)

7. (S)-2-methylbutanoyl-CoA:oxygen 2,3-oxidoreductase (ACOAD20), EC 1.3.8.1
   2 2-methylbutanoyl-CoA(4-) + O2 → 2 2-methylcrotonoyl-CoA(4-) + 2 H2O  (cytosol)
   Genes: g.2092.peg.2319

8. Leucine Transaminase (LEUTA), EC 2.6.1.42, 2.6.1.6, 2.6.1.67
   2-Oxoglutarate + L-leucine ⇌ 4-methyl-2-oxopentanoate + L-glutamate  (cytosol)
   Genes: 527004.3.1375_18.peg

9. 2-oxoisovalerate dehydrogenase (acylating; 4-methyl-2-oxopentaoate) (OIVD1r), EC 1.2.1.25
   4-methyl-2-oxopentanoate + CoA + NAD+ ⇌ CO2 + Isovaleryl-CoA + NADH  (cytosol)

10. 3 hydroxyisobutyrate dehydrogenase (HIBD), EC 1.1.1.31
   3-hydroxy-2-methylpropanoate + NAD+ → 2-methyl-3-oxopropanoate + H+ + NADH  (cytosol)
   Genes: g.2092.peg.1392 or g.2092.peg.639

11. methylmalonate-semialdehyde dehydrogenase (MMSAD1), EC 1.2.1.27
   2-methyl-3-oxopropanoate + CoA + NAD+ → CO2 + NADH + Propanoyl-CoA  (cytosol)
   Genes: g.2092.peg.1949

12. (2R,3S)-3-methylmalate:NAD+ oxidoreductase (IPMD2)
   D-erythro-3-Methylmalate + NAD+ → 2-Oxobutanoate + CO2 + NADH  (cytosol)
   Genes: 527004.3.3210.peg

13. (S)-2-Aceto-2-hydroxybutanoate pyruvate-lyase (carboxylating) (ACHBPL), EC 2.2.1.6
   2-Oxobutanoate + Hydroxy ethyl Thiamin diphosphate ⇌ (S)-2-Aceto-2-hydroxybutanoate + Thiamine diphosphate  (cytosol)
   Genes: 527004.3.1373_6.peg or 527004.3.1374_7.peg or 527004.3.17_6.peg or 527004.3.18_7.peg or 527004.3.3215_6.peg or 527004.3.3216_7.peg

14. (S)-2-Aceto-2-hydroxybutanoate isomerase (2AHBUTI), EC 1.1.1.86, 5.4.99.3
   (S)-2-Aceto-2-hydroxybutanoate ⇌ (R)-3-Hydroxy-3-methyl-2-oxopentanoate  (cytosol)
   Genes: g.2092.peg.133 or g.2092.peg.133

15. (R)-2,3-Dihydroxy-3-methylpentanoate:NADP+ oxidoreductase (23DHMPO), EC 1.1.1.86
   (R)-2,3-Dihydroxy-3-methylpentanoate + NADP+ ⇌ (R)-3-Hydroxy-3-methyl-2-oxopentanoate + H+ + NADPH  (cytosol)
   Genes: g.2092.peg.133 or g.2092.peg.133

16. ketol-acid reductoisomerase (2-Acetolactate) (KARA2), EC 1.1.1.86
   (S)-2-Aceto-2-hydroxybutanoate + H+ + NADPH ⇌ (R)-2,3-Dihydroxy-3-methylpentanoate + NADP+  (cytosol)
   Genes: 527004.3.1379.peg

17. Dihydroxy-acid dehydratase (2,3-dihydroxy-3-methylpentanoate) (DHAD2), EC 4.2.1.9
   (R)-2,3-Dihydroxy-3-methylpentanoate → 3-methyl-2-oxopentanoate + H2O  (cytosol)
   Genes: 527004.3.1376.peg

18. pyruvatethiamin diphosphate acetaldehydetransferase (ACLS_a), EC 2.2.1.6
   H+ + Pyruvate + Thiamine diphosphate → CO2 + Hydroxy ethyl Thiamin diphosphate  (cytosol)
   Genes: 527004.3.peg.1373 or 527004.3.peg.1374 or 527004.3.peg.17 or 527004.3.peg.18 or 527004.3.peg.3215 or 527004.3.peg.3216

19. 2-Acetolactate pyruvate-lyase (carboxylating) (ACLS_b), EC 2.2.1.6
   (S)-2-Acetolactate + Thiamine diphosphate ⇌ Hydroxy ethyl Thiamin diphosphate + Pyruvate  (cytosol)
   Genes: 527004.3.1373_6.peg or 527004.3.1374_7.peg or 527004.3.17_6.peg or 527004.3.18_7.peg or 527004.3.3215_6.peg or 527004.3.3216_7.peg

20. Lipoamide synthase (LPAMS), EC 1.2.4.1
   S-Acetyldihydrolipoamide + Thiamine diphosphate → Hydroxy ethyl Thiamin diphosphate + lipoamide  (cytosol)
   Genes: g.2092.peg.797

21. 3-isopropylmalate dehydrogenase (EC 1.1.1.85) (IPMDr)
   3-Carboxy-2-hydroxy-4-methylpentanoate + NAD+ ⇌ 3-Carboxy-4-methyl-2-oxopentanoate + H+ + NADH  (cytosol)
   Genes: 527004.3.3210.peg

22. 2-Oxo-4-methyl-3-carboxypentanoate decarboxylation (OMCDC), EC 1.1.1.85
   3-Carboxy-4-methyl-2-oxopentanoate + H+ → 4-methyl-2-oxopentanoate + CO2  (cytosol)

23. 3-isopropylmalate dehydratase (IPPMIa), EC 4.2.1.33
   3-Carboxy-2-hydroxy-4-methylpentanoate ⇌ 2-Isopropylmaleate + H2O  (cytosol)
   Genes: 527004.3.3208_16.peg or 527004.3.3209_15.peg

24. 2-isopropylmalate hydratase (IPPMIb), EC 4.2.1.33
   2-Isopropylmaleate + H2O ⇌ 3-Carboxy-3-hydroxy-4-methylpentanoate  (cytosol)
   Genes: 527004.3.3208_16.peg or 527004.3.3209_15.peg

25. ketol-acid reductoisomerase (2,3-dihydroxy-3-methylbutanoate) (KARA1), EC 1.1.1.86
   (R)-2,3-Dihydroxy-3-methylbutanoate + NADP+ ⇌ (S)-2-Acetolactate + H+ + NADPH  (cytosol)
   Genes: 527004.3.1379.peg

26. (S)-2-Acetolactate isomerase (ALACI), EC 5.4.99.3, 1.1.1.86
   (S)-2-Acetolactate ⇌ 2-Oxo-3-hydroxyisovalerate  (cytosol)
   Genes: 527004.3.1379.peg

27. ketol-acid reductoisomerase (2,3-dihydroxy-3-methylbutanoate) (KARA3), EC 1.1.1.86
   (R)-2,3-Dihydroxy-3-methylbutanoate + NADP+ ⇌ 2-Oxo-3-hydroxyisovalerate + H+ + NADPH  (cytosol)
   Genes: 527004.3.1379.peg

28. 2-Methylacetyl-CoA thiolase (MACCOAT), EC 2.3.1.16
   2-methylacetoacetyl-CoA(4-) + CoA → Acetyl-CoA + Propanoyl-CoA  (cytosol)
   Genes: g.2092.peg.1647 or g.2092.peg.533

29. Methylmalonyl Coenzyme A Decarboxylase (MMCD), EC 4.1.1.9
   H+ + (S)-methylmalonyl-CoA(5-) → CO2 + Propanoyl-CoA  (cytosol)
   Genes: g.2092.peg.1854

30. methylmalonate-semialdehyde dehydrogenase (malonic semialdehyde) (MMSAD3), EC 1.2.1.27
   CoA + 3-oxopropanoate + NAD+ → Acetyl-CoA + CO2 + NADH  (cytosol)
   Genes: g.2092.peg.1949

Genes: g.2092.peg.133, 527004.3.3211.peg, 527004.3.1373_6.peg, 527004.3.1374_7.peg, 527004.3.17_6.peg, 527004.3.18_7.peg, 527004.3.3215_6.peg, 527004.3.3216_7.peg, 527004.3.peg.1373, 527004.3.peg.1374, 527004.3.peg.17, 527004.3.peg.18, 527004.3.peg.3215, 527004.3.peg.3216, g.2092.peg.2319, 527004.3.1379.peg, 527004.3.1376.peg, g.2092.peg.1392, g.2092.peg.639, 527004.3.1375_18.peg, 527004.3.3210.peg, 527004.3.3208_16.peg, 527004.3.3209_15.peg, g.2092.peg.797, g.2092.peg.1647, g.2092.peg.533, g.2092.peg.1854, g.2092.peg.1949, 527004.3.992.peg